Organism: Asparagus officinalis
Source: MapMan bin assignment (PLAZA 5.0)

Genes assigned to this bin (2):
- evm.TU.AsparagusV1_08.3554.V1.1
- evm.TU.AsparagusV1_Unassigned.788.V1.1

MapMan bin: Multi-process regulation > phosphatidylinositol and inositol phosphate system > biosynthesis > lyso-phosphatidylinositol acyltransferase (LPIAT)
Identifier: 27.5.1.2
Parent bin: Multi-process regulation > phosphatidylinositol and inositol phosphate system > biosynthesis
